A KEGG organism pathway
Organism: Xanthomonas sontii (Prokaryotes > Bacteria > other Gammaproteobacteria > Xanthomonas)
The steps and any description are KEGG's general ones. This genome's genes are matched to them by orthology.
Only part of this genome's gene assignments is listed here.

[Reaction sequence 1 (genes listed for only part of it)]
(1) D-Fructose 6-phosphate => D-Glucosamine 6-phosphate. Reaction R00768.
(2) D-Glucosamine 6-phosphate <=> alpha-D-Glucosamine 1-phosphate. alpha-D-Glucosamine 1-phosphate <=> D-Glucosamine 6-phosphate (R02060, EC 5.4.2.10). Catalysed by phosphoglucosamine mutase: glmM (RAB70_17110).
(3) alpha-D-Glucosamine 1-phosphate => N-Acetyl-alpha-D-glucosamine 1-phosphate. Acetyl-CoA + alpha-D-Glucosamine 1-phosphate <=> CoA + N-Acetyl-alpha-D-glucosamine 1-phosphate (R05332, EC 2.3.1.157). Catalysed by bifunctional UDP-N-acetylglucosamine pyrophosphorylase / glucosamine-1-phosphate N-acetyltransferase: glmU (RAB70_00495).
(4) N-Acetyl-alpha-D-glucosamine 1-phosphate => UDP-N-acetyl-alpha-D-glucosamine. UTP + N-Acetyl-alpha-D-glucosamine 1-phosphate <=> Diphosphate + UDP-N-acetyl-alpha-D-glucosamine (R00416, EC 2.7.7.23). Catalysed by bifunctional UDP-N-acetylglucosamine pyrophosphorylase / glucosamine-1-phosphate N-acetyltransferase: glmU.
(5) UDP-N-acetyl-alpha-D-glucosamine => UDP-N-acetyl-3-(1-carboxyvinyl)-D-glucosamine. Phosphoenolpyruvate + UDP-N-acetyl-alpha-D-glucosamine <=> UDP-N-acetyl-3-(1-carboxyvinyl)-D-glucosamine + Orthophosphate (R00660, EC 2.5.1.7). Catalysed by UDP-N-acetylglucosamine 1-carboxyvinyltransferase: murA (RAB70_10410).
(6) UDP-N-acetyl-3-(1-carboxyvinyl)-D-glucosamine => UDP-N-acetylmuramate. UDP-N-acetylmuramate + NAD+ <=> UDP-N-acetyl-3-(1-carboxyvinyl)-D-glucosamine + NADH + H+ (R03191, EC 1.3.1.98). Catalysed by UDP-N-acetylmuramate dehydrogenase: murB (RAB70_14705). Alternatively: UDP-N-acetylmuramate + NADP+ <=> UDP-N-acetyl-3-(1-carboxyvinyl)-D-glucosamine + NADPH + H+ (R03192, EC 1.3.1.98). Catalysed by UDP-N-acetylmuramate dehydrogenase: murB.

[Reaction sequence 2 (genes listed for only part of it)]
(1) D-Fructose 6-phosphate <=> D-Mannose 6-phosphate. D-Mannose 6-phosphate <=> D-Fructose 6-phosphate (R00772, EC 5.3.1.8). Catalysed by mannose-1-phosphate guanylyltransferase / mannose-6-phosphate isomerase: RAB70_00155.
(2) D-Mannose 6-phosphate <=> D-Mannose 1-phosphate. Reaction R01818.
(3) D-Mannose 1-phosphate <=> GDP-mannose. GTP + D-Mannose 1-phosphate <=> Diphosphate + GDP-mannose (R00885, EC 2.7.7.13). Catalysed by mannose-1-phosphate guanylyltransferase / mannose-6-phosphate isomerase: RAB70_00155.

[Further reactions]
* D-Glucose 1-phosphate <=> UDP-glucose. UTP + D-Glucose 1-phosphate <=> Diphosphate + UDP-glucose (R00289, EC 2.7.7.9). Catalysed by UTP--glucose-1-phosphate uridylyltransferase: galU (RAB70_13040).
* UDP-glucuronate => UDP-D-xylose. UDP-glucuronate <=> UDP-D-xylose + CO2 (R01384, EC 4.1.1.35). Catalysed by UDP-glucuronate decarboxylase: RAB70_15570.
* UDP-glucose <=> UDP-alpha-D-galactose (R00291, EC 5.1.3.2). Catalysed by UDP-glucose 4-epimerase: galE (RAB70_00215).
* Chitobiose => N-Acetyl-D-glucosamine. Chitobiose + H2O <=> 2 N-Acetyl-D-glucosamine (R00022, EC 3.2.1.52). Catalysed by beta-N-acetylhexosaminidase: nagZ (RAB70_18375); hexosaminidase: RAB70_09805.
* alpha-D-Glucose 6-phosphate <=> beta-D-Fructose 6-phosphate (R02740, EC 5.3.1.9). Catalysed by glucose-6-phosphate isomerase: pgi (RAB70_14820).
* alpha-D-Glucose 6-phosphate <=> D-Fructose 6-phosphate (R13199, EC 5.3.1.9). Catalysed by glucose-6-phosphate isomerase: pgi.
* D-Glucose 1-phosphate => dTDP-glucose. dTTP + D-Glucose 1-phosphate <=> Diphosphate + dTDP-glucose (R02328, EC 2.7.7.24). Catalysed by glucose-1-phosphate thymidylyltransferase: rfbA (RAB70_00170).
* 1,4-beta-D-Xylan => D-Xylose. D-Xylose + 1,4-beta-D-Xylan <=> 1,4-beta-D-Xylan + H2O (R01433, EC 3.2.1.37). Catalysed by xylan 1,4-beta-xylosidase: RAB70_05920.

Name of this pathway: Amino sugar and nucleotide sugar metabolism - Xanthomonas sontii
KEGG pathway xso00520
Class: Metabolism > Glycan biosynthesis and metabolism

[Modules complete in this genome]
* UDP-Glc biosynthesis, Glc => UDP-Glc (M00549)
* UDP-GlcNAc biosynthesis, prokaryotes, Fru-6P => UDP-GlcNAc (M00909)
* UDP-MurNAc biosynthesis, Fru-6P => UDP-MurNAc (M00995)
* GDP-Man biosynthesis, Fru-6P => GDP-Man (M01000)
